Methane metabolism - Novosphingobium capsulatum
KEGG pathway ncp00680
Organism: Novosphingobium capsulatum (Prokaryotes > Bacteria > Alphaproteobacteria > Novosphingobium)
Projected from a reference pathway through KEGG orthologs, so not all of it need apply to this organism.
Only part of this genome's gene assignments is listed here.
Class: Metabolism > Energy metabolism

## Serine biosynthesis, glycerate-3P => serine (module M00020, partly present)
(1) 3-Phospho-D-glycerate => 3-Phosphonooxypyruvate. 3-Phospho-D-glycerate + NAD+ <=> 3-Phosphonooxypyruvate + NADH + H+ (R01513, EC 1.1.1.95). Catalysed by D-3-phosphoglycerate dehydrogenase / 2-oxoglutarate reductase: serA (U0041_05315).
(2) 3-Phosphonooxypyruvate => O-Phospho-L-serine. Reaction R04173.
(3) O-Phospho-L-serine => L-Serine. O-Phospho-L-serine + H2O <=> L-Serine + Orthophosphate (R00582, EC 3.1.3.3). Catalysed by phosphoserine phosphatase: serB (U0041_14160).

## Further reactions
- Glycine => L-Serine. 5,10-Methylenetetrahydrofolate + Glycine + H2O <=> Tetrahydrofolate + L-Serine (R00945, EC 2.1.2.1). Catalysed by glycine hydroxymethyltransferase: glyA (U0041_14080).
- 2-Phospho-D-glycerate <=> Phosphoenolpyruvate. 2-Phospho-D-glycerate <=> Phosphoenolpyruvate + H2O (R00658, EC 4.2.1.11). Catalysed by enolase 1/2/3: eno (U0041_14000).
- Oxaloacetate => (S)-Malate. (S)-Malate + NAD+ <=> Oxaloacetate + NADH + H+ (R00342, EC 1.1.1.37). Catalysed by malate dehydrogenase: mdh (U0041_07265).
- Acetate <=> Acetyl phosphate. ATP + Acetate <=> ADP + Acetyl phosphate (R00315, EC 2.7.2.1). Catalysed by acetate kinase: U0041_21695.
- Acetate <=> Acetyl-CoA. ATP + Acetate + CoA <=> AMP + Diphosphate + Acetyl-CoA (R00235, EC 6.2.1.1). Catalysed by acetyl-CoA synthetase: acs (U0041_05795).
- (2R)-3-Sulfolactate => 3-Sulfopyruvate. (2R)-3-Sulfolactate + NAD+ <=> 3-Sulfopyruvate + NADH + H+ (R07136, EC 1.1.1.37). Catalysed by malate dehydrogenase: mdh.
- L-Serine => 5,10-Methylenetetrahydromethanopterin. L-Serine + 5,6,7,8-Tetrahydromethanopterin <=> 5,10-Methylenetetrahydromethanopterin + Glycine + H2O (R09099, EC 2.1.2.1). Catalysed by glycine hydroxymethyltransferase: glyA.
- 2-Phospho-D-glycerate <=> 3-Phospho-D-glycerate (R01518, EC 5.4.2.11). Catalysed by 2,3-bisphosphoglycerate-dependent phosphoglycerate mutase: gpmA (U0041_01165).
- Formate => CO2. Formate + NAD+ <=> H+ + CO2 + NADH (R00519, EC 1.17.1.9). Catalysed by formate dehydrogenase major subunit: fdhF (U0041_00435).
- S-Formylglutathione => Formate. S-Formylglutathione + H2O <=> Formate + Glutathione (R00527, EC 3.1.2.12). Catalysed by S-formylglutathione hydrolase: fghA (U0041_17220).
